# Virion - Lassa virus and SFTS virus - Oryzias melastigma (Indian medaka)
KEGG pathway oml03273
Organism: Oryzias melastigma (Indian medaka) (Eukaryotes > Animals > Fishes > other Teleostei)
Projected from a reference pathway through KEGG orthologs, so not all of it need apply to this organism.
Class: Genetic Information Processing > Information processing in viruses

## Genes
* dag1 (112145007): dystroglycan [K06265]
* 112159112: dystroglycan [K06265]
* 112147141: transferrin receptor protein 1 [K06503]
* tfr1b (112151523): transferrin receptor 1b isoform X4 [K06503]
* lamp2 (112153395): lysosome-associated membrane glycoprotein 2 isoform X2 [K06528]
* lamp1b (112154841): lysosome-associated membrane glycoprotein 1b [K06528]
* lamp1a (112160691): lysosome-associated membrane glycoprotein 1a [K06528]
* 112155447: neuropilin 2 [K06819]
* nrp2a (112160025): neuropilin 2 [K06819]
* myh11a (112137627): myosin-11a [K10352]
* 112146111: myosin-10 isoform X1 [K10352]
* 112146852: myosin-9 isoform X1 [K10352]
* 112156981: myosin-10 [K10352]
* 112157176: myosin-9 [K10352]
* 112137819: protocadherin-1 isoform X1 [K16498]
* pcdh1a (112142615): protocadherin-1 [K16498]
* pcdh20l (112153096): protocadherin-20 [K16498]
* pcdh11 (112153237): protocadherin-11 X-linked isoform X1 [K16498]
* pcdh7b (112156039): protocadherin-7b isoform X1 [K16498]
* pcdh7a (112157219): protocadherin-7 [K16498]
* pcdh20 (112160414): protocadherin-20 [K16498]
* 112160556: protocadherin-9 [K16498]
